Disease: lymphedema-distichiasis syndrome
Species: Mus musculus
Database: Rat Genome Database disease ontology annotations
Description: A syndrome characterized by lymphedema of the limbs and double rows of eyelashes that has material basis in heterozygous mutation in the FOXC2 gene on chromosome 16q24.1.
Identifier: DOID:0111509
Synonyms: hereditary lymphedema-distichiasis syndrome; LPHDST; lymphedema with distichiasis
Parent terms: is a autosomal dominant disease; is a syndrome; is a lymphedema
Child terms with annotated genes: Lymphedema-Distichiasis Syndrome with Renal Disease and Diabetes Mellitus (1)
Evidence codes: ISO sequence orthology

Genes annotated directly (1):
- Foxc2 (forkhead box C2): ISO from OMIM; ISO from CTD PMID:11078474; ISO from ClinVar PMID:11078474
